Betaine biosynthesis via choline pathway in Kytococcus aerolatus

Class: Amine and polyamine biosynthesis. Proteins placed by automatic annotation (unreviewed entries).

Sub-pathway: betaine aldehyde from choline (cytochrome c reductase route)
Step 1 of 1: choline dehydrogenase (EC 1.1.99.1). Genes: SAMN05445756_0419 (A0A212T5J2)
  choline + A = betaine aldehyde + AH2 [RHEA:17433]
